# Ribosome biogenesis in eukaryotes - Nocardioides aromaticivorans
KEGG pathway naro03008
Organism: Nocardioides aromaticivorans (Prokaryotes > Bacteria > Actinomycetota > Nocardioides)
Projected from a reference pathway through KEGG orthologs, so not all of it need apply to this organism.
Class: Genetic Information Processing > Translation

Ribosomes are the cellular factories responsible for making proteins. In eukaryotes, ribosome biogenesis involves the production and correct assembly of four rRNAs and about 80 ribosomal proteins. It requires hundreds of factors not present in the mature particle. In the absence of these proteins, ribosome biogenesis is stalled and cell growth is terminated even under optimal growth conditions. The primary pre-rRNA transcript is assembled into the 90S pre-ribosome, which contains both 40S and 60S assembly factors. Within this complex, the pre-rRNA is cleaved. pre-60S ribosomes are subjected to several sequential processing steps in the nucleoplasm involving numerous assembly intermediates before it is exported to the cytoplasm and matured into the 60S ribosomal subunit. The pre-40S ribosome is matured to the small ribosomal subunit in the cytoplasm by cleavage.

## Genes
* CFH99_17195: ribonuclease III [K03685; EC 3.1.26.3]
* CFH99_08005: oligoribonuclease [K13288; EC 3.1.-.-]
* CFH99_16890: serine/threonine protein kinase [K07178; EC 2.7.11.1]
